L-lysine degradation via saccharopine pathway in Roseovarius gaetbuli

Class: Amino-acid degradation. Proteins placed by automatic annotation (unreviewed entries).

Sub-pathway: glutaryl-CoA from L-lysine
Step 6 of 6: dihydrolipoyllysine-residue succinyltransferase (EC 2.3.1.61). Genes: sucB (ROG8370_00987, A0A1X6YQQ1)
  N(6)-[(R)-dihydrolipoyl]-L-lysyl-[protein] + succinyl-CoA = N(6)-[(R)-S(8)-succinyldihydrolipoyl]-L-lysyl-[protein] + CoA [RHEA:15213]
